Organism: Triticum turgidum
Source: MapMan bin assignment (PLAZA 5.0)

Genes assigned to this bin (14):
TRITD5Av1G117690, TRITD3Bv1G201050, TRITD5Av1G117770, TRITD2Av1G073880, TRITD4Bv1G060280, TRITD3Av1G215830, TRITD4Av1G140350, TRITD2Av1G224160, TRITD5Av1G170790, TRITD2Bv1G186480, TRITD5Bv1G161840, TRITD3Av1G175340, TRITD1Bv1G138100, TRITD5Bv1G095410

MapMan bin: Lipid metabolism > lipid degradation > triacylglycerol lipase activities > monoacylglycerol lipase
Identifier: 5.7.1.1
Parent bin: Lipid metabolism > lipid degradation > triacylglycerol lipase activities
